Alpha-ribazole biosynthesis in Thiobacillus denitrificans

Class: Nucleoside biosynthesis. Proteins placed by automatic annotation (unreviewed entries).

Sub-pathway: alpha-ribazole from 5,6-dimethylbenzimidazole
Step 1 of 2: nicotinate-nucleotide--dimethylbenzimidazole phosphoribosyltransferase (EC 2.4.2.21). Genes: cobT (ABW22_15245, A0A106BI01)
  5,6-dimethylbenzimidazole + nicotinate beta-D-ribonucleotide = alpha-ribazole 5'-phosphate + nicotinate + H(+) [RHEA:11196]
